L-methionine biosynthesis via de novo pathway in Flagellimonas maritima

Class: Amino-acid biosynthesis. Proteins placed by automatic annotation (unreviewed entries).

Sub-pathway: L-homocysteine from O-succinyl-L-homoserine
Step 1 of 1. Genes: metZ (HME9304_02248, A0A2Z4LTT3)
  O-succinyl-L-homoserine + hydrogen sulfide = L-homocysteine + succinate [RHEA:27826]

Sub-pathway: L-homoserine from L-aspartate
Step 1 of 3: aspartate kinase (EC 2.7.2.4). Genes: lysC (HME9304_01894, A0A2Z4LT36)
  L-aspartate + ATP = 4-phospho-L-aspartate + ADP [RHEA:23776]
Step 1 of 3: aspartate kinase (EC 2.7.2.4); homoserine dehydrogenase (EC 1.1.1.3). Genes: metX (HME9304_02247, A0A2Z4LTH6), HME9304_02763 (A0A2Z4LV83)
  L-aspartate + ATP = 4-phospho-L-aspartate + ADP [RHEA:23776]
  L-homoserine + NAD(+) = L-aspartate 4-semialdehyde + NADH + H(+) [RHEA:15757]
  L-homoserine + NADP(+) = L-aspartate 4-semialdehyde + NADPH + H(+) [RHEA:15761]
Step 2 of 3: aspartate-semialdehyde dehydrogenase (EC 1.2.1.11). Genes: asd (HME9304_01436, A0A2Z4LRC8)
  L-aspartate 4-semialdehyde + phosphate + NADP(+) = 4-phospho-L-aspartate + NADPH + H(+) [RHEA:24284]

Sub-pathway: L-methionine from L-homocysteine (MetH route)
Step 1 of 1: methionine synthase (EC 2.1.1.13). Genes: HME9304_02260 (A0A2Z4LV42)
  (6S)-5-methyl-5,6,7,8-tetrahydrofolate + L-homocysteine = (6S)-5,6,7,8-tetrahydrofolate + L-methionine [RHEA:11172]
